Organism: Mangrovimicrobium sediminis. Proteins placed by automatic annotation (unreviewed entries).

Sub-pathway: (R)-pantoate from 3-methyl-2-oxobutanoate
Step 1 of 2: 3-methyl-2-oxobutanoate hydroxymethyltransferase (EC 2.1.2.11). Genes: panB (E4634_20225, A0A4Z0LU41)
  (6R)-5,10-methylene-5,6,7,8-tetrahydrofolate + 3-methyl-2-oxobutanoate + H2O = 2-dehydropantoate + (6S)-5,6,7,8-tetrahydrofolate [RHEA:11824]
Step 2 of 2: 2-dehydropantoate 2-reductase (EC 1.1.1.169). Genes: E4634_07820 (A0A4Z0M3L6)
  (R)-pantoate + NADP(+) = 2-dehydropantoate + NADPH + H(+) [RHEA:16233]

Sub-pathway: (R)-pantothenate from (R)-pantoate and beta-alanine
Step 1 of 1: pantoate--beta-alanine ligase (AMP-forming) (EC 6.3.2.1). Genes: panC (E4634_20230, A0A4Z0LUK9)
  (R)-pantoate + beta-alanine + ATP = (R)-pantothenate + AMP + diphosphate + H(+) [RHEA:10912]

Pathway: (R)-pantothenate biosynthesis (cofactor biosynthesis) in Mangrovimicrobium sediminis.
